RNA > regulation of transcription > CCAAT box binding factor family, HAP2
Eucalyptus grandis, MapMan bin assignment (MapMan 3, Phytozome 201)

Identifier: 27.3.14
Parent bin: RNA > regulation of transcription

Genes assigned to this bin (8):
- LOC104421514 (nuclear transcription factor Y subunit A-1)
- LOC104425566 (nuclear transcription factor Y subunit A-10)
- LOC104425581 (nuclear transcription factor Y subunit A-7)
- LOC104436440 (nuclear transcription factor Y subunit A-3)
- LOC104445232 (nuclear transcription factor Y subunit A-7)
- LOC104446863 (nuclear transcription factor Y subunit A-10)
- LOC104450006 (nuclear transcription factor Y subunit A-3)
- LOC104454653 (nuclear transcription factor Y subunit A-9)
